Threonine degradation

Organism: Arabidopsis lyrata
Source: Plant Reactome R-ALY-1119271; GO: L-threonine catabolic process (GO:0006567)

Inferred computationally, by protein orthology, from the curated rice pathway; names of forms and residue numbers follow that pathway's proteins.

Part of: Amino acid catabolism

Steps (the source gives no order):

Step 1: Methylglyoxal formation from amino acetone
Equation: aminoacetone [cytosol] + H2O + O2 [cytosol] => NH3 [cytosol] + H2O2 [cytosol] + MGXL [cytosol]
Catalyst: Homologues of Amine oxidase [cytosol], primary methylamine oxidase activity (EC 1.4.3.21)
Where:
  MGXL = methylglyoxal
  Homologues of Amine oxidase = any of fgenesh1_pm.C_scaffold_1002530, scaffold_103516.1

Step 2: Threonine to glycine formation
Equation: L-Thr => Gly + CH3CHO
Takes place in: cytosol
Catalyst: Homologues of Threonine aldolase, L-allo-threonine aldolase activity (EC 4.1.2.49)
Where:
  L-Thr = L-threonine zwitterion
  Gly = glycine zwitterion
  CH3CHO = acetaldehyde
  Homologues of Threonine aldolase = any of LOC9320516, LOC9325771

Participating genes (4): LOC9320516, LOC9325771, fgenesh1_pm.C_scaffold_1002530, scaffold_103516.1